Pentose phosphate pathway in Vicugna pacos

Class: Carbohydrate degradation. Proteins placed by automatic annotation (unreviewed entries).

Sub-pathway: D-ribulose 5-phosphate from D-glucose 6-phosphate (oxidative stage)
Step 1 of 3: glucose-6-phosphate dehydrogenase (NADP(+)) (EC 1.1.1.49); glucose-6-phosphate dehydrogenase [NAD(P)(+)] (EC 1.1.1.363). Genes: G6PD (A0A6J0B625)
  D-glucose 6-phosphate + NADP(+) = 6-phospho-D-glucono-1,5-lactone + NADPH + H(+) [RHEA:15841]
Step 3 of 3: phosphogluconate dehydrogenase (NADP(+)-dependent, decarboxylating) (EC 1.1.1.44). Genes: PGD (A0A6J3B270)
  6-phospho-D-gluconate + NADP(+) = D-ribulose 5-phosphate + CO2 + NADPH [RHEA:10116]

Not placed at a step:
Other members. Genes: RPIA (A0A6I9I893)
